Organism: Mus musculus (translated from human by orthology)

Regulation collected from pathway and interaction resources:
- Atm (Serine-protein kinase ATM) acts on [this gene product] [SPIKE; PMID 17525332]
- Jarid2 (Protein Jumonji) activates [this gene product] [SPIKE; PMID 19010785]

Target: Ehmt1
Identifier: Q5DW34
Protein name: Histone-lysine N-methyltransferase EHMT1